EMBL GEMs Chitinilyticum aquatile DSM 21506: Tyrosine metabolism
Organism: Chitinilyticum aquatile DSM 21506
3 reactions and 1 gene.
The model file names no subsystems; reactions are grouped by the subsystem or pathway that their identifiers have in BiGG, VMH, KEGG or MetaCyc, so a group may be only a fragment of its pathway.

1. 4 carboxy 2 hydroxymuconate 6 semialdehyde dehydrogenase, EC 1.2.1.60
   H2O + NAD+ + 2-Hydroxy-5-carboxymethylmuconate-Semialdehyde → 2 H+ + NADH + 5-Carboxymethyl-2-hydroxymuconate  (cytosol)

2. 5 carboxymethyl 2 hydroxymuconate delta isomerase, EC 5.3.3.10
   5-Carboxymethyl-2-hydroxymuconate → 5-Carboxy-2-oxohept-3-enedioate  (cytosol)

3. 2-hydroxyhepta-2,4-diene-1,7-dioate isomerase
   2-Hydroxyhepta-2-4-dienedioate ⇌ 2-Oxohept-3-ene-1,7-dioate  (cytosol)
   Genes: WP_028453258.1